DNA damage response > homologous recombination repair (HR) > BRCA1-BARD1 DNA-damage response heterodimer
Salvia bowleyana, MapMan bin assignment (PLAZA 5.0)

Identifier: 14.3.1
Parent bin: DNA damage response > homologous recombination repair (HR)
Child terms with annotated genes: DNA damage response > homologous recombination repair (HR) > BRCA1-BARD1 DNA-damage response heterodimer > component BRCA1/BARD1 (1)

DNA damage response > homologous recombination repair (HR) > BRCA1-BARD1 DNA-damage response heterodimer > component BRCA1/BARD1 (1):
- SalBow7G0119
